EMBL GEMs Flavihumibacter solisilvae 3 3: Cell Envelope Biosynthesis
Organism: Flavihumibacter solisilvae 3 3
105 reactions and 41 genes.
The model file names no subsystems; reactions are grouped by the subsystem or pathway that their identifiers have in BiGG, VMH, KEGG or MetaCyc, so a group may be only a fragment of its pathway.

reaction | equation | compartment | EC | gene rule | PMID
3-oxoacyl-[acyl-carrier-protein] reductase (n-C4:0) | Acetoacetyl-ACP + H+ + Nicotinamide adenine dinucleotide phosphate - reduced ⇌ (3R)-3-Hydroxyacyl-[acyl-carrier protein] + Nicotinamide adenine dinucleotide phosphate | cytosol | 1.1.1.100 | WP_039138586.1 or WP_039138629.1 or WP_039139433.1 or WP_039142195.1 | -
3-hydroxyacyl-[acyl-carrier-protein] dehydratase (n-C4:0) | (3R)-3-Hydroxyacyl-[acyl-carrier protein] → But-2-enoyl-[acyl-carrier protein] + H2O | cytosol | 4.2.1.58 | - | -
Enoyl-[acyl-carrier-protein] reductase (NADH) (n-C4:0) | But-2-enoyl-[acyl-carrier protein] + H+ + Nicotinamide adenine dinucleotide - reduced → Butyryl-ACP (n-C4:0ACP) + Nicotinamide adenine dinucleotide | cytosol | 2.3.1.- | WP_039137600.1 or WP_039144566.1 | -
3-oxoacyl-[acyl-carrier-protein] synthase (n-C6:0) | Butyryl-ACP (n-C4:0ACP) + H+ + Malonyl-[acyl-carrier protein] → 3-Oxohexanoyl-[acyl-carrier protein] + Acyl carrier protein + CO2 | cytosol | 2.3.1.86 | WP_039137770.1 or WP_039138198.1 or WP_039138588.1 or WP_039138600.1 or WP_039142503.1 | -
3-oxoacyl-[acyl-carrier-protein] reductase (n-C6:0) | 3-Oxohexanoyl-[acyl-carrier protein] + H+ + Nicotinamide adenine dinucleotide phosphate - reduced ⇌ (R)-3-Hydroxyhexanoyl-[acyl-carrier protein] + Nicotinamide adenine dinucleotide phosphate | cytosol | 2.3.1.86 | WP_039138586.1 or WP_039138629.1 or WP_039139433.1 or WP_039142195.1 | -
3-hydroxyacyl-[acyl-carrier-protein] dehydratase (n-C6:0) | (R)-3-Hydroxyhexanoyl-[acyl-carrier protein] → H2O + Trans-Hex-2-enoyl-[acyl-carrier protein] | cytosol | 4.2.1.59 | - | -
Enoyl-[acyl-carrier-protein] reductase (NADH) (n-C6:0) | H+ + Nicotinamide adenine dinucleotide - reduced + Trans-Hex-2-enoyl-[acyl-carrier protein] → Hexanoyl-ACP (n-C6:0ACP) + Nicotinamide adenine dinucleotide | cytosol | 2.3.1.- | WP_039137600.1 or WP_039144566.1 | -
3-oxoacyl-[acyl-carrier-protein] synthase (n-C8:0) | H+ + Hexanoyl-ACP (n-C6:0ACP) + Malonyl-[acyl-carrier protein] → 3-Oxooctanoyl-[acyl-carrier protein] + Acyl carrier protein + CO2 | cytosol | 2.3.1.86 | WP_039137770.1 or WP_039138198.1 or WP_039138588.1 or WP_039138600.1 or WP_039142503.1 | -
3-oxoacyl-[acyl-carrier-protein] reductase (n-C8:0) | 3-Oxooctanoyl-[acyl-carrier protein] + H+ + Nicotinamide adenine dinucleotide phosphate - reduced ⇌ (R)-3-Hydroxyoctanoyl-[acyl-carrier protein] + Nicotinamide adenine dinucleotide phosphate | cytosol | 2.3.1.86 | WP_039138586.1 or WP_039138629.1 or WP_039139433.1 or WP_039142195.1 | -
3-hydroxyacyl-[acyl-carrier-protein] dehydratase (n-C8:0) | (R)-3-Hydroxyoctanoyl-[acyl-carrier protein] → H2O + Trans-Oct-2-enoyl-[acyl-carrier protein] | cytosol | 4.2.1.59 | - | -
Enoyl-[acyl-carrier-protein] reductase (NADH) (n-C8:0) | H+ + Nicotinamide adenine dinucleotide - reduced + Trans-Oct-2-enoyl-[acyl-carrier protein] → Nicotinamide adenine dinucleotide + Octanoyl-ACP (n-C8:0ACP) | cytosol | 2.3.1.- | WP_039137600.1 or WP_039144566.1 | -
3-oxoacyl-[acyl-carrier-protein] synthase (n-C10:0) | H+ + Malonyl-[acyl-carrier protein] + Octanoyl-ACP (n-C8:0ACP) → 3-Oxodecanoyl-[acyl-carrier protein] + Acyl carrier protein + CO2 | cytosol | 2.3.1.86 | WP_039137770.1 or WP_039138198.1 or WP_039138588.1 or WP_039138600.1 or WP_039142503.1 | -
3-oxoacyl-[acyl-carrier-protein] reductase (n-C10:0) | 3-Oxodecanoyl-[acyl-carrier protein] + H+ + Nicotinamide adenine dinucleotide phosphate - reduced ⇌ (R)-3-Hydroxydecanoyl-[acyl-carrier protein] + Nicotinamide adenine dinucleotide phosphate | cytosol | 2.3.1.86 | WP_039138586.1 or WP_039138629.1 or WP_039139433.1 or WP_039142195.1 | -
3-hydroxyacyl-[acyl-carrier-protein] dehydratase (n-C10:0) | (R)-3-Hydroxydecanoyl-[acyl-carrier protein] → H2O + Trans-Dec-2-enoyl-[acyl-carrier protein] | cytosol | 4.2.1.59 | - | -
Enoyl-[acyl-carrier-protein] reductase (NADH) (n-C10:0) | H+ + Nicotinamide adenine dinucleotide - reduced + Trans-Dec-2-enoyl-[acyl-carrier protein] → Decanoyl-ACP (n-C10:0ACP) + Nicotinamide adenine dinucleotide | cytosol | 2.3.1.- | WP_039137600.1 or WP_039144566.1 | -
3-oxoacyl-[acyl-carrier-protein] synthase (n-C12:0) | Decanoyl-ACP (n-C10:0ACP) + H+ + Malonyl-[acyl-carrier protein] → 3-Oxododecanoyl-[acyl-carrier protein] + Acyl carrier protein + CO2 | cytosol | 2.3.1.86 | WP_039137770.1 or WP_039138198.1 or WP_039138588.1 or WP_039138600.1 or WP_039142503.1 | -
3-oxoacyl-[acyl-carrier-protein] reductase (n-C12:0) | 3-Oxododecanoyl-[acyl-carrier protein] + H+ + Nicotinamide adenine dinucleotide phosphate - reduced ⇌ (R)-3-Hydroxydodecanoyl-[acyl-carrier protein] + Nicotinamide adenine dinucleotide phosphate | cytosol | 2.3.1.86 | WP_039138586.1 or WP_039138629.1 or WP_039139433.1 or WP_039142195.1 | -
3-hydroxyacyl-[acyl-carrier-protein] dehydratase (n-C12:0) | (R)-3-Hydroxydodecanoyl-[acyl-carrier protein] → H2O + Trans-Dodec-2-enoyl-[acyl-carrier protein] | cytosol | 4.2.1.59 | - | -
Enoyl-[acyl-carrier-protein] reductase (NADH) (n-C12:0) | H+ + Nicotinamide adenine dinucleotide - reduced + Trans-Dodec-2-enoyl-[acyl-carrier protein] → Dodecanoyl-ACP (n-C12:0ACP) + Nicotinamide adenine dinucleotide | cytosol | 2.3.1.- | WP_039137600.1 or WP_039144566.1 | -
3-oxoacyl-[acyl-carrier-protein] synthase (n-C14:0) | Dodecanoyl-ACP (n-C12:0ACP) + H+ + Malonyl-[acyl-carrier protein] → 3-Oxotetradecanoyl-[acyl-carrier protein] + Acyl carrier protein + CO2 | cytosol | 2.3.1.86 | WP_039137770.1 or WP_039138198.1 or WP_039138588.1 or WP_039138600.1 or WP_039142503.1 | -
3-oxoacyl-[acyl-carrier-protein] reductase (n-C14:0) | 3-Oxotetradecanoyl-[acyl-carrier protein] + H+ + Nicotinamide adenine dinucleotide phosphate - reduced ⇌ (R)-3-Hydroxytetradecanoyl-[acyl-carrier protein] + Nicotinamide adenine dinucleotide phosphate | cytosol | 2.3.1.86 | WP_039138586.1 or WP_039138629.1 or WP_039139433.1 or WP_039142195.1 | -
3-hydroxyacyl-[acyl-carrier-protein] dehydratase (n-C14:0) | (R)-3-Hydroxytetradecanoyl-[acyl-carrier protein] → H2O + Trans-Tetradec-2-enoyl-[acyl-carrier protein] | cytosol | 4.2.1.59 | - | -
Enoyl-[acyl-carrier-protein] reductase (NADH) (n-C14:0) | H+ + Nicotinamide adenine dinucleotide - reduced + Trans-Tetradec-2-enoyl-[acyl-carrier protein] → Myristoyl-ACP (n-C14:0ACP) + Nicotinamide adenine dinucleotide | cytosol | 2.3.1.- | WP_039137600.1 or WP_039144566.1 | -
3-oxoacyl-[acyl-carrier-protein] synthase (n-C16:0) | H+ + Malonyl-[acyl-carrier protein] + Myristoyl-ACP (n-C14:0ACP) → 3-Oxohexadecanoyl-[acyl-carrier protein] + Acyl carrier protein + CO2 | cytosol | 2.3.1.86 | WP_039137770.1 or WP_039138198.1 or WP_039138588.1 or WP_039138600.1 or WP_039142503.1 | -
3-oxoacyl-[acyl-carrier-protein] reductase (n-C16:0) | 3-Oxohexadecanoyl-[acyl-carrier protein] + H+ + Nicotinamide adenine dinucleotide phosphate - reduced ⇌ R-3-hydroxypalmitoyl-[acyl-carrier protein] + Nicotinamide adenine dinucleotide phosphate | cytosol | 2.3.1.86 | WP_039138586.1 or WP_039138629.1 or WP_039139433.1 or WP_039142195.1 | -
3-hydroxyacyl-[acyl-carrier-protein] dehydratase (n-C16:0) | R-3-hydroxypalmitoyl-[acyl-carrier protein] → H2O + Trans-Hexadec-2-enoyl-[acyl-carrier protein] | cytosol | 4.2.1.59 | - | -
Enoyl-[acyl-carrier-protein] reductase (NADH) (n-C16:0) | H+ + Nicotinamide adenine dinucleotide - reduced + Trans-Hexadec-2-enoyl-[acyl-carrier protein] → Nicotinamide adenine dinucleotide + Palmitoyl-ACP (n-C16:0ACP) | cytosol | 1.3.1.9 | WP_039137600.1 or WP_039144566.1 | -
3-oxoacyl-[acyl-carrier-protein] synthase (n-C18:0) | H+ + Malonyl-[acyl-carrier protein] + Palmitoyl-ACP (n-C16:0ACP) → 3-Oxooctadecanoyl-[acyl-carrier protein] + Acyl carrier protein + CO2 | cytosol | 2.3.1.41 | WP_039137770.1 or WP_039138198.1 or WP_039138588.1 or WP_039138600.1 or WP_039142503.1 | -
3-oxoacyl-[acyl-carrier-protein] reductase (n-C18:0) | 3-Oxooctadecanoyl-[acyl-carrier protein] + H+ + Nicotinamide adenine dinucleotide phosphate - reduced ⇌ (R)-3-Hydroxyoctadecanoyl-[acyl-carrier protein] + Nicotinamide adenine dinucleotide phosphate | cytosol | 1.1.1.100 | WP_039138586.1 or WP_039138629.1 or WP_039139433.1 or WP_039142195.1 | -
3-hydroxyacyl-[acyl-carrier-protein] dehydratase (n-C18:0) | (R)-3-Hydroxyoctadecanoyl-[acyl-carrier protein] → H2O + Trans-octadec-2-enoyl-[acyl-carrier protein] | cytosol | 4.2.1.61 | - | -
Enoyl-[acyl-carrier-protein] reductase (NADH) (n-C18:0) | H+ + Nicotinamide adenine dinucleotide - reduced + Trans-octadec-2-enoyl-[acyl-carrier protein] → Nicotinamide adenine dinucleotide + Octadecanoyl-ACP (n-C18:0ACP) | cytosol | 1.3.1.9 | WP_039137600.1 or WP_039144566.1 | -
Enoyl-[acyl-carrier-protein] reductase (NADPH) (n-C18:0) | H+ + Nicotinamide adenine dinucleotide phosphate - reduced + Trans-octadec-2-enoyl-[acyl-carrier protein] → Nicotinamide adenine dinucleotide phosphate + Octadecanoyl-ACP (n-C18:0ACP) | cytosol | 1.3.1.10 | WP_039137600.1 | -
Acyl-[acyl-carrier-protein] synthetase (n-C14:0) | Acyl carrier protein + ATP + Tetradecanoate (n-C14:0) → AMP + Myristoyl-ACP (n-C14:0ACP) + Diphosphate | cytosol | 6.2.1.20 | - | -
Fatty-acyl-ACP hydrolase | H2O + Myristoyl-ACP (n-C14:0ACP) → Acyl carrier protein + H+ + Tetradecanoate (n-C14:0) | cytosol | 3.1.2.14 | WP_039136208.1 | -
Acyl-[acyl-carrier-protein] synthetase  (n-C14:1) | Acyl carrier protein + ATP + Tetradecenoate (n-C14:1) → AMP + Diphosphate + Cis-tetradec-7-enoyl-[acyl-carrier protein] (n-C14:1) | cytosol | 6.2.1.20 | - | -
3-oxoacyl-[acyl-carrier-protein] synthase (n-C16:1) | H+ + Malonyl-[acyl-carrier protein] + Cis-tetradec-7-enoyl-[acyl-carrier protein] (n-C14:1) → 3-oxo-cis-palm-9-eoyl-[acyl-carrier protein] + Acyl carrier protein + CO2 | cytosol | 2.3.1.41 | WP_039137770.1 or WP_039138198.1 or WP_039138588.1 or WP_039142503.1 | -
3-oxoacyl-[acyl-carrier-protein] reductase (n-C16:1) | 3-oxo-cis-palm-9-eoyl-[acyl-carrier protein] + H+ + Nicotinamide adenine dinucleotide phosphate - reduced → (R)-3-hydroxy-cis-palm-9-eoyl-[acyl-carrier protein] + Nicotinamide adenine dinucleotide phosphate | cytosol | 1.1.1.100 | WP_039138586.1 or WP_039138629.1 or WP_039139433.1 or WP_039142195.1 | -
3-hydroxyacyl-[acyl-carrier-protein] dehydratase (n-C16:1) | (R)-3-hydroxy-cis-palm-9-eoyl-[acyl-carrier protein] → H2O + Trans-3-cis-9-palmitoleoyl-[acyl-carrier protein] | cytosol | 4.2.1.61 | - | -
Enoyl-[acyl-carrier-protein] reductase (NADH) (n-C16:1) | H+ + Nicotinamide adenine dinucleotide - reduced + Trans-3-cis-9-palmitoleoyl-[acyl-carrier protein] → Cis-hexadec-9-enoyl-[acyl-carrier protein] (n-C16:1) + Nicotinamide adenine dinucleotide | cytosol | 1.3.1.9 | WP_039137600.1 or WP_039144566.1 | -
3-oxoacyl-[acyl-carrier-protein] synthase (n-C18:1) | H+ + Cis-hexadec-9-enoyl-[acyl-carrier protein] (n-C16:1) + Malonyl-[acyl-carrier protein] → 3-oxo-cis-vacc-11-enoyl-[acyl-carrier protein] + Acyl carrier protein + CO2 | cytosol | 2.3.1.179 | WP_039137770.1 or WP_039138198.1 or WP_039138588.1 or WP_039138600.1 or WP_039142503.1 | -
3-oxoacyl-[acyl-carrier-protein] reductase (n-C18:1) | 3-oxo-cis-vacc-11-enoyl-[acyl-carrier protein] + H+ + Nicotinamide adenine dinucleotide phosphate - reduced → (R)-3-hydroxy-cis-vacc-11-enoyl-[acyl-carrier protein] + Nicotinamide adenine dinucleotide phosphate | cytosol | 1.1.1.100 | WP_039138586.1 or WP_039138629.1 or WP_039139433.1 or WP_039142195.1 | -
3-hydroxyacyl-[acyl-carrier-protein] dehydratase (n-C18:1) | (R)-3-hydroxy-cis-vacc-11-enoyl-[acyl-carrier protein] → H2O + Trans-3-cis-11-vacceoyl-[acyl-carrier protein] | cytosol | 4.2.1.61 | - | -
Enoyl-[acyl-carrier-protein] reductase (NADH) (n-C18:1) | H+ + Nicotinamide adenine dinucleotide - reduced + Trans-3-cis-11-vacceoyl-[acyl-carrier protein] → Nicotinamide adenine dinucleotide + Cis-octadec-11-enoyl-[acyl-carrier protein] (n-C18:1) | cytosol | 1.3.1.9 | WP_039137600.1 or WP_039144566.1 | -
Enoyl-[acyl-carrier-protein] reductase (NADPH) (n-C18:1) | H+ + Nicotinamide adenine dinucleotide phosphate - reduced + Trans-3-cis-11-vacceoyl-[acyl-carrier protein] → Nicotinamide adenine dinucleotide phosphate + Cis-octadec-11-enoyl-[acyl-carrier protein] (n-C18:1) | cytosol | 1.3.1.10 | WP_039137600.1 | -
Acyl-[acyl-carrier-protein] synthetase  (n-C16:1) | Acyl carrier protein + ATP + Hexadecenoate (n-C16:1) → AMP + Cis-hexadec-9-enoyl-[acyl-carrier protein] (n-C16:1) + Diphosphate | cytosol | - | - | -
Fatty-acyl-ACP hydrolase | H2O + Cis-hexadec-9-enoyl-[acyl-carrier protein] (n-C16:1) → Acyl carrier protein + H+ + Hexadecenoate (n-C16:1) | cytosol | 3.1.2.14 | WP_039136208.1 | -
Acyl-[acyl-carrier-protein] synthetase  (n-C10:0) | Acyl carrier protein + ATP + Decanoate (n-C10:0) → AMP + Decanoyl-ACP (n-C10:0ACP) + Diphosphate | cytosol | 6.2.1.20 | - | -
Fatty-acyl-ACP hydrolase | Decanoyl-ACP (n-C10:0ACP) + H2O → Acyl carrier protein + Decanoate (n-C10:0) + H+ | cytosol | 3.1.2.21 | WP_039136208.1 | -
Acyl-[acyl-carrier-protein] synthetase  (n-C8:0) | Acyl carrier protein + ATP + Octanoate (n-C8:0) → AMP + Octanoyl-ACP (n-C8:0ACP) + Diphosphate | cytosol | 6.2.1. | - | -
Fatty-acyl-ACP hydrolase | H2O + Octanoyl-ACP (n-C8:0ACP) → Acyl carrier protein + H+ + Octanoate (n-C8:0) | cytosol | 3.1.2.21 | WP_039136208.1 | -
Enoyl-[acyl-carrier-protein] reductase (NADPH) (n-C16:1) | H+ + Nicotinamide adenine dinucleotide phosphate - reduced + Trans-3-cis-9-palmitoleoyl-[acyl-carrier protein] → Cis-hexadec-9-enoyl-[acyl-carrier protein] (n-C16:1) + Nicotinamide adenine dinucleotide phosphate | cytosol | 1.3.1.10 | WP_039137600.1 | -
Fatty-acyl-ACP hydrolase | H2O + Palmitoyl-ACP (n-C16:0ACP) → Acyl carrier protein + H+ + Hexadecanoate (n-C16:0) | cytosol | 3.1.2.14 | WP_039136208.1 | -
Enoyl-[acyl-carrier-protein] reductase (NADPH) (n-C16:0) | H+ + Nicotinamide adenine dinucleotide phosphate - reduced + Trans-Hexadec-2-enoyl-[acyl-carrier protein] → Nicotinamide adenine dinucleotide phosphate + Palmitoyl-ACP (n-C16:0ACP) | cytosol | 1.3.1.10 | WP_039137600.1 | -
Enoyl-[acyl-carrier-protein] reductase (NADPH) (n-C14:0) | H+ + Nicotinamide adenine dinucleotide phosphate - reduced + Trans-Tetradec-2-enoyl-[acyl-carrier protein] → Myristoyl-ACP (n-C14:0ACP) + Nicotinamide adenine dinucleotide phosphate | cytosol | 2.3.1.86 | WP_039137600.1 | -
Enoyl-[acyl-carrier-protein] reductase (NADPH) (n-C12:0) | H+ + Nicotinamide adenine dinucleotide phosphate - reduced + Trans-Dodec-2-enoyl-[acyl-carrier protein] → Dodecanoyl-ACP (n-C12:0ACP) + Nicotinamide adenine dinucleotide phosphate | cytosol | 2.3.1.86 | WP_039137600.1 | -
Enoyl-[acyl-carrier-protein] reductase (NADPH) (n-C10:0) | H+ + Nicotinamide adenine dinucleotide phosphate - reduced + Trans-Dec-2-enoyl-[acyl-carrier protein] → Decanoyl-ACP (n-C10:0ACP) + Nicotinamide adenine dinucleotide phosphate | cytosol | 2.3.1.86 | WP_039137600.1 | -
Trans-2-decenoyl-ACP isomerase | Trans-Dec-2-enoyl-[acyl-carrier protein] ⇌ Cis-dec-3-enoyl-[acyl-carrier protein] (n-C10:1) | cytosol | - | - | -
3-oxoacyl-[acyl-carrier-protein] synthase (n-C12:1) | Cis-dec-3-enoyl-[acyl-carrier protein] (n-C10:1) + H+ + Malonyl-[acyl-carrier protein] → 3-oxo-cis-dodec-5-enoyl-[acyl-carrier protein] + Acyl carrier protein + CO2 | cytosol | 2.3.1.41 | WP_039137770.1 or WP_039138198.1 or WP_039138588.1 or WP_039142503.1 | -
3-oxoacyl-[acyl-carrier-protein] reductase (n-C12:1) | 3-oxo-cis-dodec-5-enoyl-[acyl-carrier protein] + H+ + Nicotinamide adenine dinucleotide phosphate - reduced → (R)-3-hydroxy-cis-dodec-5-enoyl-[acyl-carrier protein] + Nicotinamide adenine dinucleotide phosphate | cytosol | 1.1.1.100 | WP_039138586.1 or WP_039138629.1 or WP_039139433.1 or WP_039142195.1 | -
3-hydroxyacyl-[acyl-carrier-protein] dehydratase (n-C12:1) | (R)-3-hydroxy-cis-dodec-5-enoyl-[acyl-carrier protein] → H2O + Trans-3-cis-5-dodecenoyl-[acyl-carrier protein] | cytosol | 4.2.1.61 | - | -
Enoyl-[acyl-carrier-protein] reductase (NADH) (n-C12:1) | H+ + Nicotinamide adenine dinucleotide - reduced + Trans-3-cis-5-dodecenoyl-[acyl-carrier protein] → Cis-dodec-5-enoyl-[acyl-carrier protein] (n-C12:1) + Nicotinamide adenine dinucleotide | cytosol | 1.3.1.9 | WP_039137600.1 or WP_039144566.1 | -
3-oxoacyl-[acyl-carrier-protein] synthase (n-C14:1) | Cis-dodec-5-enoyl-[acyl-carrier protein] (n-C12:1) + H+ + Malonyl-[acyl-carrier protein] → 3-oxo-cis-myristol-7-eoyl-[acyl-carrier protein] + Acyl carrier protein + CO2 | cytosol | 2.3.1.41 | WP_039137770.1 or WP_039138198.1 or WP_039138588.1 or WP_039142503.1 | -
3-oxoacyl-[acyl-carrier-protein] reductase (n-C14:1) | 3-oxo-cis-myristol-7-eoyl-[acyl-carrier protein] + H+ + Nicotinamide adenine dinucleotide phosphate - reduced → (R)-3-hydroxy-cis-myristol-7-eoyl-[acyl-carrier protein] + Nicotinamide adenine dinucleotide phosphate | cytosol | 1.1.1.100 | WP_039138586.1 or WP_039138629.1 or WP_039139433.1 or WP_039142195.1 | -
3-hydroxyacyl-[acyl-carrier-protein] dehydratase (n-C14:1) | (R)-3-hydroxy-cis-myristol-7-eoyl-[acyl-carrier protein] → H2O + Trans-3-cis-7-myristoleoyl-[acyl-carrier protein] | cytosol | 4.2.1.61 | - | -
Enoyl-[acyl-carrier-protein] reductase (NADH) (n-C14:1) | H+ + Nicotinamide adenine dinucleotide - reduced + Trans-3-cis-7-myristoleoyl-[acyl-carrier protein] → Nicotinamide adenine dinucleotide + Cis-tetradec-7-enoyl-[acyl-carrier protein] (n-C14:1) | cytosol | 1.3.1.9 | WP_039137600.1 or WP_039144566.1 | -
Enoyl-[acyl-carrier-protein] reductase (NADPH) (n-C14:1) | H+ + Nicotinamide adenine dinucleotide phosphate - reduced + Trans-3-cis-7-myristoleoyl-[acyl-carrier protein] → Nicotinamide adenine dinucleotide phosphate + Cis-tetradec-7-enoyl-[acyl-carrier protein] (n-C14:1) | cytosol | 1.3.1.10 | WP_039137600.1 | -
Enoyl-[acyl-carrier-protein] reductase (NADPH) (n-C12:1) | H+ + Nicotinamide adenine dinucleotide phosphate - reduced + Trans-3-cis-5-dodecenoyl-[acyl-carrier protein] → Cis-dodec-5-enoyl-[acyl-carrier protein] (n-C12:1) + Nicotinamide adenine dinucleotide phosphate | cytosol | 1.3.1.10 | WP_039137600.1 | -
Enoyl-[acyl-carrier-protein] reductase (NADPH) (n-C8:0) | H+ + Nicotinamide adenine dinucleotide phosphate - reduced + Trans-Oct-2-enoyl-[acyl-carrier protein] → Nicotinamide adenine dinucleotide phosphate + Octanoyl-ACP (n-C8:0ACP) | cytosol | 2.3.1.86 | WP_039137600.1 | -
Enoyl-[acyl-carrier-protein] reductase (NADPH) (n-C6:0) | H+ + Nicotinamide adenine dinucleotide phosphate - reduced + Trans-Hex-2-enoyl-[acyl-carrier protein] → Hexanoyl-ACP (n-C6:0ACP) + Nicotinamide adenine dinucleotide phosphate | cytosol | 2.3.1.86 | WP_039137600.1 | -
Enoyl-[acyl-carrier-protein] reductase (NADPH) (n-C4:0) | But-2-enoyl-[acyl-carrier protein] + H+ + Nicotinamide adenine dinucleotide phosphate - reduced → Butyryl-ACP (n-C4:0ACP) + Nicotinamide adenine dinucleotide phosphate | cytosol | 2.3.1.86 | WP_039137600.1 | -
D-alanine-D-alanine ligase (reversible) | 2 D-Alanine + ATP ⇌ ADP + D-Alanyl-D-alanine + H+ + Phosphate | cytosol | 6.3.2.4 | WP_039142637.1 | -
UDP-N-acetylmuramoyl-L-alanyl-D-glutamyl-meso-2,6-diaminopimeloyl-D-alanyl-D-alanine synthetase | D-Alanyl-D-alanine + ATP + UDP-N-acetylmuramoyl-L-alanyl-D-gamma-glutamyl-meso-2,6-diaminopimelate → ADP + H+ + Phosphate + UDP-N-acetylmuramoyl-L-alanyl-D-glutamyl-meso-2,6-diaminopimeloyl-D-alanyl-D-alanine | cytosol | 6.3.2.10 | WP_039138280.1 | -
Phospho-N-acetylmuramoyl-pentapeptide-transferase (meso-2,6-diaminopimelate) | Undecaprenyl phosphate + UDP-N-acetylmuramoyl-L-alanyl-D-glutamyl-meso-2,6-diaminopimeloyl-D-alanyl-D-alanine → Undecaprenyl-diphospho-N-acetylmuramoyl-L-alanyl-D-glutamyl-meso-2,6-diaminopimeloyl-D-alanyl-D-alanine + UMP | cytosol | 2.7.8.13 | WP_039143394.1 | -
UDP-N-acetylglucosamine-N-acetylmuramyl-(pentapeptide)pyrophosphoryl-undecaprenol N-acetylglucosamine transferase | UDP-N-acetyl-D-glucosamine + Undecaprenyl-diphospho-N-acetylmuramoyl-L-alanyl-D-glutamyl-meso-2,6-diaminopimeloyl-D-alanyl-D-alanine → H+ + Undecaprenyl-diphospho-N-acetylmuramoyl-(N-acetylglucosamine)-L-ala-D-glu-meso-2,6-diaminopimeloyl-D-ala-D-ala + UDP | cytosol | 2.4.1.227 | WP_039143387.1 | -
Ethanolamine ammonia-lyase | Ethanolamine → Acetaldehyde + Ammonium | cytosol | 4.3.1.7 | - | -
Fatty-acid-CoA thioesterase (tetradecanoate) | H2O + Tetradecanoyl-CoA (n-C14:0CoA) → Coenzyme A + H+ + Tetradecanoate (n-C14:0) | cytosol | 3.1.2.2 | WP_039142423.1 | -
Fatty-acid-CoA thioesterase (hexadecanoate) | H2O + Palmitoyl-CoA (n-C16:0CoA) → Coenzyme A + H+ + Hexadecanoate (n-C16:0) | cytosol | 3.1.2.22 | WP_039142423.1 | -
Fatty-acid-CoA thioesterase (octadecenoate) | H2O + Octadecenoyl-CoA (n-C18:1CoA) → Coenzyme A + H+ + Octadecenoate (n-C18:1) | cytosol | - | - | -
Fatty-acid-CoA ligase (tetradecenoate transport via vectoral Co-A coupling) | ATP [cytosol] + Coenzyme A [cytosol] + H+ [periplasm] + Tetradecenoate (n-C14:1) [periplasm] → AMP [cytosol] + H+ [cytosol] + Diphosphate [cytosol] + Tetradecenoyl-CoA (n-C14:1CoA) [cytosol] | several | - | - | -
Fatty-acid-CoA ligase (hexadecenoate transport via vectoral Co-A coupling) | ATP [cytosol] + Coenzyme A [cytosol] + H+ [periplasm] + Hexadecenoate (n-C16:1) [periplasm] → AMP [cytosol] + H+ [cytosol] + Hexadecenoyl-CoA (n-C16:1CoA) [cytosol] + Diphosphate [cytosol] | several | - | - | -
Fatty-acid-CoA thioesterase (hexadecenoate) | H2O + Hexadecenoyl-CoA (n-C16:1CoA) → Coenzyme A + H+ + Hexadecenoate (n-C16:1) | cytosol | - | WP_039142423.1 | -
Glucosamine-1-phosphate N-acetyltransferase | Acetyl-CoA + D-Glucosamine 1-phosphate → N-Acetyl-D-glucosamine 1-phosphate + Coenzyme A + H+ | cytosol | 2.3.1.157 | WP_039144569.1 | -
UDP-N-acetylglucosamine diphosphorylase | N-Acetyl-D-glucosamine 1-phosphate + H+ + UTP → Diphosphate + UDP-N-acetyl-D-glucosamine | cytosol | 2.7.7.23 | WP_039144569.1 | -
UDP-N-acetylglucosamine:undecaprenylphosphate N-acetylglucosamine -1-phosphate transferase | UDP-N-acetyl-D-glucosamine + Undecaprenyl phosphate → UMP + Undecaprenyl diphospho N-acetyl-glucosamine | cytosol | - | WP_039136952.1 | -
UDP-N-acetylglucosamine 1-carboxyvinyltransferase | Phosphoenolpyruvate + UDP-N-acetyl-D-glucosamine → Phosphate + UDP-N-acetyl-3-O-(1-carboxyvinyl)-D-glucosamine | cytosol | 2.5.1.7 | WP_039139500.1 | -
UDP-N-acetylenolpyruvoylglucosamine reductase | H+ + Nicotinamide adenine dinucleotide phosphate - reduced + UDP-N-acetyl-3-O-(1-carboxyvinyl)-D-glucosamine → Nicotinamide adenine dinucleotide phosphate + UDP-N-acetylmuramate | cytosol | 1.3.1.98 | WP_039143823.1 | -
UDP-N-acetylmuramoyl-L-alanine synthetase | L-Alanine + ATP + UDP-N-acetylmuramate → ADP + H+ + Phosphate + UDP-N-acetylmuramoyl-L-alanine | cytosol | 6.3.2.8 | WP_039141337.1 or WP_039143384.1 | -
UDP-N-acetylmuramoyl-L-alanyl-D-glutamate synthetase | ATP + D-Glutamate + UDP-N-acetylmuramoyl-L-alanine → ADP + H+ + Phosphate + UDP-N-acetylmuramoyl-L-alanyl-D-glutamate | cytosol | 6.3.2.9 | WP_039143391.1 | -
UDP-N-acetylmuramoyl-L-alanyl-D-glutamyl-meso-2,6-diaminopimelate synthetase | Meso-2,6-Diaminoheptanedioate + ATP + UDP-N-acetylmuramoyl-L-alanyl-D-glutamate → ADP + H+ + Phosphate + UDP-N-acetylmuramoyl-L-alanyl-D-gamma-glutamyl-meso-2,6-diaminopimelate | cytosol | 6.3.2.13 | WP_039143396.1 | -
Glucose-1-phosphate thymidylyltransferase | DTTP + D-Glucose 1-phosphate + H+ → DTDPglucose + Diphosphate | cytosol | 2.7.7.24 | WP_039139743.1 | -
DTDPglucose 4,6-dehydratase | DTDPglucose → DTDP-4-dehydro-6-deoxy-D-glucose + H2O | cytosol | 4.2.1.46 | WP_039137735.1 or WP_039142173.1 or WP_039143373.1 | -
DTDP-4-dehydrorhamnose 3,5-epimerase | DTDP-4-dehydro-6-deoxy-D-glucose → DTDP-4-dehydro-6-deoxy-L-mannose | cytosol | 5.1.3.13 | WP_039137737.1 | -
DTDP-4-dehydrorhamnose reductase | DTDP-4-dehydro-6-deoxy-L-mannose + H+ + Nicotinamide adenine dinucleotide phosphate - reduced → DTDP-L-rhamnose + Nicotinamide adenine dinucleotide phosphate | cytosol | 1.1.1.133 | WP_039137739.1 or WP_039142338.1 | -
UTP-glucose-1-phosphate uridylyltransferase (irreversible) | D-Glucose 1-phosphate + H+ + UTP → Diphosphate + UDPglucose | cytosol | 2.7.7.9 | WP_039144569.1 | -
UDPglucose 6-dehydrogenase | H2O + 2 Nicotinamide adenine dinucleotide + UDPglucose → 3 H+ + 2 Nicotinamide adenine dinucleotide - reduced + UDP-D-glucuronate | cytosol | 1.1.1.22 | WP_039137733.1 | -
Glutamine-fructose-6-phosphate transaminase | D-Fructose 6-phosphate + L-Glutamine → D-Glucosamine 6-phosphate + L-Glutamate | cytosol | 2.6.1.16 | WP_039142617.1 | -
Phosphoglucosamine mutase | D-Glucosamine 1-phosphate ⇌ D-Glucosamine 6-phosphate | cytosol | 5.4.2.10 | - | -
Glutamate racemase | D-Glutamate ⇌ L-Glutamate | cytosol | 5.1.1.3 | WP_039139474.1 | -
Undecaprenyl-diphosphatase | H2O + Undecaprenyl diphosphate → H+ + Phosphate + Undecaprenyl phosphate | cytosol | - | WP_039139687.1 or WP_052273310.1 | -
Undecaprenyl phosphate 4-amino-4-deoxy L-arabinose synthase | Undecaprenyl phosphate + Uridine 5''-diphospho-{beta}-4-deoxy-4-amino-L-arabinose → Undecaprenyl phosphate-4-amino-4-deoxy-L-arabinose + UDP | cytosol | - | WP_039141124.1 | -
Undecaprenyl-diphosphatase (periplasm) | H2O + Undecaprenyl diphosphate → H+ + Phosphate + Undecaprenyl phosphate | extracellular space | - | WP_039139687.1 | -
Undecaprenyl-diphosphatase (periplasm) | H2O + Undecaprenyl diphosphate → H+ + Phosphate + Undecaprenyl phosphate | periplasm | - | WP_052273310.1 | -
UDPgalactopyranose mutase | UDPgalactose → UDP-D-galacto-1,4-furanose | cytosol | 5.4.99.9 | WP_039139103.1 | -
GDP-mannose phyrophosphatase | GDP-D-mannose + H2O → GMP + 2 H+ + D-Mannose 1-phosphate | cytosol | 3.6.1.21 | WP_039138361.1 | -
Mannose-1-phosphate guanylyltransferase (GDP) | GDP + H+ + D-Mannose 1-phosphate → GDP-D-mannose + Phosphate | cytosol | 2.7.7.22 | WP_039136275.1 | -

Genes: WP_039138586.1, WP_039138629.1, WP_039139433.1, WP_039142195.1, WP_039137770.1, WP_039138198.1, WP_039138588.1, WP_039138600.1, WP_039142503.1, WP_039136952.1, WP_039142637.1, WP_039137600.1, WP_039144566.1, WP_039136208.1, WP_039142423.1, WP_039144569.1, WP_039139743.1, WP_039138361.1, WP_039142617.1, WP_039139474.1, WP_039136275.1, WP_039143394.1, WP_039137737.1, WP_039137739.1, WP_039142338.1, WP_039137735.1, WP_039142173.1, WP_039143373.1, WP_039143396.1, WP_039139500.1, WP_039143387.1, WP_039143391.1, WP_039141337.1, WP_039143384.1, WP_039143823.1, WP_039139687.1, WP_052273310.1, WP_039139103.1, WP_039137733.1, WP_039138280.1, WP_039141124.1